Chorismate biosynthesis in Amycolatopsis rifamycinica

Class: Metabolic intermediate biosynthesis. Proteins placed by automatic annotation (unreviewed entries).

Sub-pathway: chorismate from D-erythrose 4-phosphate and phosphoenolpyruvate
Step 1 of 7: 3-deoxy-7-phosphoheptulonate synthase (EC 2.5.1.54). Genes: DV20_22250 (A0A066TYA6), DV20_23005 (A0A066U771), DV20_18575 (A0A066U930)
  D-erythrose 4-phosphate + phosphoenolpyruvate + H2O = 7-phospho-2-dehydro-3-deoxy-D-arabino-heptonate + phosphate [RHEA:14717]
Step 2 of 7: 3-dehydroquinate synthase (EC 4.2.3.4). Genes: aroB (DV20_43190, A0A066TVL3)
  7-phospho-2-dehydro-3-deoxy-D-arabino-heptonate = 3-dehydroquinate + phosphate [RHEA:21968]
Step 3 of 7: 3-dehydroquinate dehydratase (EC 4.2.1.10). Genes: aroQ (DV20_43195, A0A066TVZ5), aroQ (DV20_18700, A0A066U947)
  3-dehydroquinate = 3-dehydroshikimate + H2O [RHEA:21096]
Step 4 of 7: shikimate dehydrogenase (NADP(+)) (EC 1.1.1.25). Genes: aroE (DV20_27520, A0A066TZB4)
  shikimate + NADP(+) = 3-dehydroshikimate + NADPH + H(+) [RHEA:17737]
Step 5 of 7: shikimate kinase (EC 2.7.1.71). Genes: aroK (DV20_43185, A0A066TRA5)
  shikimate + ATP = 3-phosphoshikimate + ADP + H(+) [RHEA:13121]
Step 6 of 7: 3-phosphoshikimate 1-carboxyvinyltransferase (EC 2.5.1.19). Genes: aroA (DV20_05445, A0A066UG64)
  3-phosphoshikimate + phosphoenolpyruvate = 5-O-(1-carboxyvinyl)-3-phosphoshikimate + phosphate [RHEA:21256]
Step 7 of 7: chorismate synthase (EC 4.2.3.5). Genes: aroC (DV20_43180, A0A066TLR3)
  5-O-(1-carboxyvinyl)-3-phosphoshikimate = chorismate + phosphate [RHEA:21020]
